A KEGG organism pathway
Organism: Mandrillus leucophaeus (drill) (Eukaryotes > Animals > Mammals > Primates)
The steps and any description are KEGG's general ones. This genome's genes are matched to them by orthology.

## Interactions and regulation (reference wiring, genes placed by orthology)
- Key: -> activation, -| inhibition, => induced expression, =| repressed expression, --- binding, -+- dissociation, ..> indirect effect, -/- lost interaction, ... state change.
- 105532929 [IGH] group (105532929 [IGH], 105532934 [IGH], 105535254 [IGH], 105535256 [IGH], 105536925 [IGH], 105537275 [IGH], 105537413 [IGH], 105538227 [IGH], 105548664 [IGH]) -> FCGR2A/105551015 [FCGR2A]
- FCGR2A/105551015 [FCGR2A] -> RAC1/105546567 [RAC1] (indirect effect)
- RAC1/105546567 [RAC1] -> the complex of WASF1/WASF2/WASF3 + ABI1 + NCKAP1L/NCKAP1 + CYFIP2/CYFIP1
- SRC -> FCGR2A/105551015 [FCGR2A] (phosphorylation)
- CYTH4 group (CYTH4, CYTH2, CYTH1, CYTH3) -> ARF6
- ARF6 -> ARF1/105544793 [ARF1_2]
- ARF1/105544793 [ARF1_2] -> the complex of WASF1/WASF2/WASF3 + ABI1 + NCKAP1L/NCKAP1 + CYFIP2/CYFIP1
- ARHGEF1 -> RHOA; CDC42
- CDC42 -> ACTG1/ACTB (indirect effect)
- RHOA -> ACTG1/ACTB (indirect effect)
- WASF1/WASF2/WASF3 -> ACTR2 group (ACTR2, ACTR3, ACTR3B, ARPC5L, ARPC5, ARPC4, ARPC3, ARPC1B, ARPC2, 105546331 [ARPC3])
- ACTR2 group -> ACTG1/ACTB
- MYO1F group (MYO1F, MYO1B, MYO1E, MYO1G, MYO1A, MYO1D, MYO1C, MYO5B, MYO5C, MYO5A, MYO6, MYO10, MYH14, MYH9, MYH10, 105534648 [MYO1], 105528149 [MYH9s]) --- ACTG1/ACTB
- RAC1/105546567 [RAC1] -> WASF2
- WASF2 -> ACTR2 group
- F2 -> LPAR1 group (LPAR1, LPAR2, LPAR4, LPAR5, F2R)
- LPAR1 group -> GNA12/GNA13
- GNA12/GNA13 -> ARHGEF1/ARHGEF11/ARHGEF12
- ARHGEF1/ARHGEF11/ARHGEF12 -> RHOA
- RHOA -> ROCK1/ROCK2
- 1-Acyl-sn-glycerol 3-phosphate -> LPAR1 group
- NHERF1 -> EZR
- EZR -> RHOA (indirect effect)
- TUBA4A group (TUBA4A, TUBAL3, TUBA8, TUBA1C, 105532182 [TUBA], 105544901 [TUBA], 105544902 [TUBA], 105551099 [TUBA]) -| ARHGEF2
- ARHGEF2 -> RHOA
- CDC42 -> WASL
- WASL -> ACTR2 group
- TUBB4A group (TUBB4A, TUBB6, TUBB1, TUBB, 105532706 [TUBB], 105532707 [TUBB], 105542853 [TUBB], 105542854 [TUBB], 105543294 [TUBB], 105543301 [TUBB]) -| ARHGEF2
- IL1B -> IL1R1
- IL1R1 -> the complex of MYD88 + TIRAP
- PTPN6/PTPN11 -| TRAF6
- TRAF6 -> the complex of TAB1/TAB2/TAB3 + MAP3K7
- the complex of TAB1/TAB2/TAB3 + MAP3K7 -> the complex of IKBKB + CHUK + IKBKG (phosphorylation)
- the complex of TAB1/TAB2/TAB3 + MAP3K7 -> MAPK3/MAPK1; MAPK9/MAPK8/MAPK10; MAPK11 group (MAPK11, MAPK12, MAPK14, MAPK13) (indirect effect)
- the complex of IKBKB + CHUK + IKBKG phosphorylates NFKBIA/NFKBIB
- NFKBIA/NFKBIB -+- the complex of RELA + NFKB1
- the complex of RELA + NFKB1 => TNF; IL1B; IL6; CXCL8
- MAPK9/MAPK8/MAPK10 -> FOS/JUN (phosphorylation)
- FOS/JUN => TNF; IL1B; IL6; CXCL8
- MAPK3/MAPK1 -> FOS/JUN (phosphorylation)
- MAPK11 group -> FOS/JUN (phosphorylation)
- NCK1 -> WIPF3/WIPF1/WIPF2
- WIPF3/WIPF1/WIPF2 -> WASL
- Lipopolysaccharide -> TLR4
- TLR4 -> the complex of MYD88 + TIRAP
- TLR5 -> MYD88
- MYD88 -> IRAK1/IRAK4
- IRAK1/IRAK4 -> TRAF6
- RPS3 -> RELA
- TNF -> TNFRSF1A
- TNFRSF1A -> TRADD; the complex of 105544509 [FADD]/105544531 [FADD] + TRADD
- TRADD -> TRAF2
- TRAF2 -> RIPK1
- RIPK1 -> the complex of TAB1/TAB2/TAB3 + MAP3K7
- the complex of 105544509 [FADD]/105544531 [FADD] + TRADD -> CASP8
- CASP8 -> CASP3/105552669 [CASP3]; CASP7
- GAPDH/105548857 [GAPDH] -> TRAF2
- TNFSF10 -> TNFRSF10B/TNFRSF10A
- TNFRSF10B/TNFRSF10A -> 105544509 [FADD]/105544531 [FADD]
- 105544509 [FADD]/105544531 [FADD] -> CASP8
- FASLG -> FAS
- FAS -> 105544509 [FADD]/105544531 [FADD]
- TMBIM6 -| BAK1; BAX
- BAX -> 105533249 [CYC] group (105533249 [CYC], 105549520 [CYC], 105553485 [CYC], 105553918 [CYC]) (indirect effect)
- 105533249 [CYC] group -> CASP9
- CASP9 -> CASP3/105552669 [CASP3]; CASP7
- BAK1 -> 105533249 [CYC] group (indirect effect)
- ABCF2 -| CASP9 (indirect effect)
- NAIP -> NLRP4
- NLRP4 -> the complex of PYCARD + CASP1/105534146 [CASP1]/105534152 [CASP1]
- NLRP3 -> the complex of PYCARD + CASP1/105534146 [CASP1]/105534152 [CASP1]
- Lipopolysaccharide -> 105534144 [CASP4]
- 105534144 [CASP4] -> CASP1/105534146 [CASP1]/105534152 [CASP1]
- CASP1/105534146 [CASP1]/105534152 [CASP1] -> IL18; IL1B

## Genes
- GAPDH (105541790): glyceraldehyde-3-phosphate dehydrogenase isoform X1 [K00134; EC 1.2.1.12]
- 105548857: glyceraldehyde-3-phosphate dehydrogenase-like isoform X1 [K00134; EC 1.2.1.12]
- F2 (105554807): prothrombin [K01313; EC 3.4.21.5]
- 105534146: caspase-1-like [K01370; EC 3.4.22.36]
- CASP1 (105534147): caspase-1 isoform X1 [K01370; EC 3.4.22.36]
- 105534152: LOW QUALITY PROTEIN: caspase-1-like [K01370; EC 3.4.22.36]
- BAX (105539167): apoptosis regulator BAX isoform X1 [K02159]
- 105552669: caspase 3 [K02187; EC 3.4.22.56]
- CASP3 (105553959): caspase-3 [K02187; EC 3.4.22.56]
- 105544509: FAS-associated death domain protein [K02373]
- 105544531: FAS-associated death domain protein [K02373]
- NFKB1 (105548314): nuclear factor NF-kappa-B p105 subunit isoform X1 [K02580]
- NFKBIB (105534635): NF-kappa-B inhibitor beta [K02581]
- RIPK1 (105542896): receptor-interacting serine/threonine-protein kinase 1 [K02861; EC 2.7.11.1]
- RPS3 (105555214): 40S ribosomal protein S3 isoform X1 [K02985]
- TNF (105554159): tumor necrosis factor [K03156]
- TNFRSF1A (105541778): tumor necrosis factor receptor superfamily member 1A [K03158]
- TRADD (105551442): tumor necrosis factor receptor type 1-associated DEATH domain protein [K03171]
- TRAF2 (105543266): TNF receptor-associated factor 2 [K03173; EC 2.3.2.27]
- TRAF6 (105534673): TNF receptor-associated factor 6 [K03175; EC 2.3.2.27]
- F2R (105551619): proteinase-activated receptor 1 [K03914]
- LPAR4 (105530242): lysophosphatidic acid receptor 4 [K04275]
- LPAR1 (105529288): lysophosphatidic acid receptor 1 isoform X1 [K04289]
- LPAR2 (105547339): lysophosphatidic acid receptor 2 [K04291]
- GNA12 (105537343): guanine nucleotide-binding protein subunit alpha-12 [K04346]
- MAPK3 (105541405): mitogen-activated protein kinase 3 isoform X1 [K04371; EC 2.7.11.24]
- MAPK1 (105544764): mitogen-activated protein kinase 1 [K04371; EC 2.7.11.24]
- FOS (105540805): proto-oncogene c-Fos isoform X1 [K04379]
- IL1R1 (105531618): interleukin-1 receptor type 1 [K04386]
- FASLG (105554126): tumor necrosis factor ligand superfamily member 6 isoform X1 [K04389]
- FAS (105552455): tumor necrosis factor receptor superfamily member 6 isoform X1 [K04390]
- 105546567: ras-related protein Rac1-like [K04392]
- RAC1 (105551438): ras-related C3 botulinum toxin substrate 1 [K04392]
- CDC42 (105546828): cell division control protein 42 homolog isoform X1 [K04393]
- 105534144: caspase 4 [K04394; EC 3.4.22.57, 3.4.22.64]
- CASP7 (105530140): caspase 7 [K04397; EC 3.4.22.60]
- CASP8 (105535422): caspase-8 isoform X1 [K04398; EC 3.4.22.61]
- CASP9 (105549432): caspase-9 isoform X1 [K04399; EC 3.4.22.62]
- TAB1 (105538854): TGF-beta-activated kinase 1 and MAP3K7-binding protein 1 [K04403]
- TAB2 (105528775): TGF-beta-activated kinase 1 and MAP3K7-binding protein 2 [K04404]
- PAK1 (105546511): serine/threonine-protein kinase PAK 1 isoform X1 [K04409; EC 2.7.11.1]
- PAK2 (105538759): LOW QUALITY PROTEIN: serine/threonine-protein kinase PAK 2 [K04410; EC 2.7.11.1]
- MAP3K7 (105542756): mitogen-activated protein kinase kinase kinase 7 isoform X1 [K04427; EC 2.7.11.25]
- MAPK9 (105537274): mitogen-activated protein kinase 9 isoform X1 [K04440; EC 2.7.11.24]
- MAPK8 (105547365): mitogen-activated protein kinase 8 [K04440; EC 2.7.11.24]
- MAPK10 (105554734): mitogen-activated protein kinase 10 isoform X1 [K04440; EC 2.7.11.24]
- MAPK11 (105543603): mitogen-activated protein kinase 11 [K04441; EC 2.7.11.24]
- MAPK12 (105543619): mitogen-activated protein kinase 12 [K04441; EC 2.7.11.24]
- MAPK14 (105544221): mitogen-activated protein kinase 14 isoform X1 [K04441; EC 2.7.11.24]
- MAPK13 (105544400): mitogen-activated protein kinase 13 [K04441; EC 2.7.11.24]
- JUN (105534921): transcription factor AP-1 [K04448]
- CHUK (105537745): inhibitor of nuclear factor kappa-B kinase subunit alpha [K04467; EC 2.7.11.10]
- RHOA (105540348): transforming protein RhoA [K04513]
- ROCK1 (105551188): rho-associated protein kinase 1 [K04514; EC 2.7.11.39]
- IL1B (105530451): interleukin-1 beta isoform X1 [K04519]
- GNA13 (105532531): guanine nucleotide-binding protein subunit alpha-13 [K04639]
- TNFSF10 (105530892): tumor necrosis factor ligand superfamily member 10 isoform X1 [K04721]
- TNFRSF10B (105531023): tumor necrosis factor receptor superfamily member 10B isoform X1 [K04722]
- TNFRSF10A (105531054): tumor necrosis factor receptor superfamily member 10A [K04722]
- MYD88 (105553429): myeloid differentiation primary response protein MyD88 isoform X1 [K04729]
- IRAK1 (105555370): interleukin-1 receptor-associated kinase 1 [K04730; EC 2.7.11.1]
- IRAK4 (105553446): interleukin-1 receptor-associated kinase 4 isoform X1 [K04733; EC 2.7.11.1]
- NFKBIA (105550156): NF-kappa-B inhibitor alpha isoform X1 [K04734]
- RELA (105528449): transcription factor p65 isoform X1 [K04735]
- TIRAP (105554690): toll-interleukin 1 receptor (TIR) domain-containing adaptor protein [K05403]
- IL6 (105534984): interleukin-6 isoform X1 [K05405]
- IL18 (105537411): interleukin 18 [K05482]
- 105548607: BAI1-associated protein 2 [K05627]
- ACTG1 (105549083): actin, cytoplasmic 2 [K05692]
- ACTB (105551087): actin, cytoplasmic 1 isoform X1 [K05692]
- PTPN6 (105541817): tyrosine-protein phosphatase non-receptor type 6 [K05697; EC 3.1.3.48]
- TJP1 (105550764): tight junction protein 1 [K05701]
- FYN (105532442): tyrosine-protein kinase Fyn isoform X1 [K05703; EC 2.7.10.2]
- SRC (105535793): proto-oncogene tyrosine-protein kinase Src [K05704; EC 2.7.10.2]
- ITGB1 (105549004): integrin beta-1 [K05719]
- PAK3 (105542811): serine/threonine-protein kinase PAK 3 isoform X1 [K05733; EC 2.7.11.1]
- WASF2 (105540924): WAS protein family, member 2 [K05748]
- CYFIP2 (105529536): cytoplasmic FMR1 interacting protein [K05749]
- CYFIP1 (105540763): cytoplasmic FMR1 interacting protein [K05749]
- NCKAP1L (105548568): NCK-associated protein 1 [K05750]
- NCKAP1 (105553886): NCK-associated protein 1 [K05750]
- WASF1 (105532460): WAS protein family, member 1 [K05753]
- ARPC5L (105545664): actin related protein 2/3 complex, subunit 5 [K05754]
- ARPC5 (105550430): actin related protein 2/3 complex, subunit 5 [K05754]
- ARPC4 (105552810): actin related protein 2/3 complex, subunit 4 [K05755]
- 105546331: actin related protein 2/3 complex, subunit 3 [K05756]
- ARPC3 (105552304): actin related protein 2/3 complex, subunit 3 [K05756]
- ARPC1B (105543756): actin related protein 2/3 complex, subunit 1A/1B [K05757]
- ARPC2 (105528030): actin related protein 2/3 complex, subunit 2 [K05758]
- WASF3 (105553798): WAS protein family, member 3 [K06083]
- CLDN20 (105527880): claudin-20 [K06087]
- CLDN34 (105529649): claudin 34 [K06087]
- CLDN2 (105532312): claudin-2 [K06087]
- CLDN23 (105532563): claudin-23 [K06087]
- CLDN3 (105536859): claudin-3 [K06087]
- CLDN4 (105536860): claudin-4 isoform X1 [K06087]
- CLDN25 (105537429): LOW QUALITY PROTEIN: putative claudin-25 [K06087]
- CLDN16 (105540662): claudin-16 [K06087]
- CLDN1 (105540663): claudin-1 [K06087]
- CLDN18 (105540932): claudin-18 isoform X1 [K06087]
- CLDN6 (105541543): claudin-6 [K06087]
- CLDN9 (105541544): claudin-9 [K06087]
- CLDN15 (105543345): claudin-15 [K06087]
- CLDN5 (105543862): claudin-5 [K06087]
- CLDN14 (105544997): claudin-14 [K06087]
- CLDN11 (105549686): claudin-11 isoform X1 [K06087]
- CLDN7 (105549898): claudin-7 isoform X1 [K06087]
- CLDN12 (105550932): claudin-12 [K06087]
- CLDN10 (105551422): claudin-10 isoform X1 [K06087]
- CLDN8 (105553663): claudin-8 [K06087]
- CLDN17 (105553664): claudin-17 [K06087]
- CLDN22 (105553941): claudin-22 [K06087]
- CLDN24 (105553945): putative claudin-24 [K06087]
- CLDN19 (105555038): claudin-19 isoform X1 [K06087]
- OCLN (105543373): occludin [K06088]
- HCLS1 (105533208): cortactin [K06106]
- CTTN (105544512): cortactin [K06106]
- ABCF2 (105542696): ATP-binding cassette, subfamily F, member 2 [K06185]
- FCGR2A (105551007): low affinity immunoglobulin gamma Fc region receptor II-a [K06472]
- 105551015: low affinity immunoglobulin gamma Fc region receptor II-a-like [K06472]
- ABL1 (105532842): tyrosine-protein kinase ABL1 [K06619; EC 2.7.10.2]
- 105532929: putative V-set and immunoglobulin domain-containing-like protein IGHV4OR15-8 [K06856]
- 105532934: uncharacterized protein LOC105532934 [K06856]
- 105535254: putative V-set and immunoglobulin domain-containing-like protein IGHV4OR15-8 [K06856]
- 105535256: LOW QUALITY PROTEIN: uncharacterized protein LOC105535256 [K06856]
- 105536925: putative V-set and immunoglobulin domain-containing-like protein IGHV4OR15-8 [K06856]
- 105537275: putative V-set and immunoglobulin domain-containing-like protein IGHV4OR15-8 [K06856]
- 105537413: uncharacterized protein LOC105537413 [K06856]
- 105538227: putative V-set and immunoglobulin domain-containing-like protein IGHV4OR15-8 [K06856]
- 105548664: putative V-set and immunoglobulin domain-containing-like protein IGHV4OR15-8 [K06856]
- IKBKB (105554929): inhibitor of nuclear factor kappa-B kinase subunit beta [K07209; EC 2.7.11.10]
- IKBKG (105534277): LOW QUALITY PROTEIN: NF-kappa-B essential modulator [K07210]
- PTPN11 (105552315): tyrosine-protein phosphatase non-receptor type 11 [K07293; EC 3.1.3.48]
- NCK1 (105539845): NCK adaptor protein 1 [K07365]
- TUBA4A (105528059): tubulin alpha-4A chain isoform X1 [K07374]
- 105532182: tubulin alpha-3 chain-like [K07374]
- TUBAL3 (105535730): tubulin alpha chain-like 3 [K07374]
- TUBA8 (105542914): tubulin alpha-8 chain isoform X1 [K07374]
- TUBA1C (105544900): tubulin alpha-1C chain isoform X1 [K07374]
- 105544901: tubulin alpha-1B chain isoform X1 [K07374]
- 105544902: tubulin alpha-1B chain-like isoform X1 [K07374]
- 105551099: tubulin alpha-3 chain [K07374]
- TUBB4A (105530075): tubulin beta-4A chain isoform X1 [K07375]
- 105532706: tubulin beta chain-like [K07375]
- 105532707: tubulin beta-8 chain-like [K07375]
- 105542853: tubulin beta chain-like isoform X1 [K07375]
- 105542854: tubulin beta-2A chain isoform X1 [K07375]
- 105543294: tubulin beta-4B chain isoform X1 [K07375]
- 105543301: tubulin beta-8 chain-like [K07375]
- TUBB6 (105543556): tubulin beta-6 chain isoform X1 [K07375]
- TUBB1 (105548341): tubulin beta-1 chain isoform X1 [K07375]
- TUBB (105553127): tubulin beta chain isoform X1 [K07375]
- ARHGEF12 (105528264): Rho guanine nucleotide exchange factor 12 [K07532]
- RAB1A (105543537): ras-related protein Rab-1A isoform X1 [K07874]
- ARF1 (105528814): ADP-ribosylation factor 1 isoform X1 [K07937]
- 105544793: ADP-ribosylation factor 1-like isoform X1 [K07937]
- ARF6 (105553629): ADP-ribosylation factor 6 [K07941]
- EZR (105536944): ezrin isoform X1 [K08007]
- LPAR5 (105541792): lysophosphatidic acid receptor 5 [K08390]
- 105533249: cytochrome c-like [K08738]
- 105549520: cytochrome c-like [K08738]
- 105553485: cytochrome c [K08738]
- 105553918: cytochrome c-like [K08738]
- CXCL8 (105531135): interleukin-8 isoform X1 [K10030]
- TLR4 (105534560): toll-like receptor 4 isoform X1 [K10160]
- TLR5 (105554495): toll-like receptor 5 [K10168]
- 105528149: LOW QUALITY PROTEIN: myosin-11-like [K10352]
- MYH14 (105529006): myosin-14 [K10352]
- MYH9 (105538920): myosin-9 [K10352]
- MYH10 (105549834): myosin-10 isoform X1 [K10352]
- MYO1F (105529186): LOW QUALITY PROTEIN: unconventional myosin-If [K10356]
- 105534648: unconventional myosin-Ih [K10356]
- MYO1B (105535214): unconventional myosin-Ib [K10356]
- MYO1E (105541928): unconventional myosin-Ie [K10356]
- MYO1G (105541969): unconventional myosin-Ig [K10356]
- MYO1A (105545557): unconventional myosin-Ia isoform X1 [K10356]
- MYO1D (105548694): unconventional myosin-Id [K10356]
- MYO1C (105553495): unconventional myosin-Ic isoform X1 [K10356]
- MYO5B (105531166): myosin V [K10357]
- MYO5C (105544051): myosin V [K10357]
- MYO5A (105544057): myosin V [K10357]
- MYO6 (105528878): unconventional myosin-VI isoform X1 [K10358]
- NUCLEOLIN (105552410): nucleolin isoform X1 [K11294]
- ARHGEF1 (105541860): Rho guanine nucleotide exchange factor 1 [K12330]
- ARHGEF11 (105548673): Rho guanine nucleotide exchange factor 11 [K12331]
- MYO10 (105549187): myosin X [K12559]
- ARHGEF2 (105548628): Rho guanine nucleotide exchange factor 2 [K12791]
- TAB3 (105532514): TAK1-binding protein 3 [K12793]
- PYCARD (105541471): apoptosis-associated speck-like protein containing a CARD [K12799]
- NLRP3 (105554410): NACHT, LRR and PYD domains-containing protein 3 isoform X1 [K12800]
- NAIP (105543396): baculoviral IAP repeat-containing protein 1 [K12807]
- NHERF1 (105534579): Na(+)/H(+) exchange regulatory cofactor NHE-RF1 [K13365]
- SEC24A (105531374): protein transport protein SEC24 [K14007]
- SEC24B (105534539): protein transport protein SEC24 [K14007]
- SEC24D (105537915): protein transport protein SEC24 [K14007]
- SEC24C (105547504): protein transport protein SEC24 [K14007]
- BAK1 (105544178): bcl-2 homologous antagonist/killer isoform X1 [K14021]
- ACTR2 (105543538): actin-related protein 2 isoform X1 [K17260]
- ROCK2 (105528513): rho-associated protein kinase 2 [K17388; EC 2.7.11.39]
- CYTH4 (105538901): cytohesin [K18441]
- CYTH2 (105539190): cytohesin [K18441]
- CYTH1 (105546145): cytohesin [K18441]
- CYTH3 (105551432): cytohesin [K18441]
- ACTR3 (105532215): actin-related protein 3 isoform X1 [K18584]
- ACTR3B (105542678): actin-related protein 3B [K18584]
- WIPF3 (105533749): WAS/WASL-interacting protein [K19475]
- WIPF1 (105548047): WAS/WASL-interacting protein [K19475]
- WIPF2 (105553042): WAS/WASL-interacting protein [K19475]
- BAIAP2L1 (105543728): BAI1-associated protein 2-like protein 1 [K20127]
- TMED10 (105540803): p24 family protein delta-1 [K20352]
- TMBIM6 (105528166): Bax inhibitor 1 [K21889]
- NLRP4 (105551694): NACHT, LRR and PYD domains-containing protein 4 [K22265]
- WASL (105550879): neural Wiskott-Aldrich syndrome protein [K23612]
- ABI1 (105531218): abl interactor 1 [K23649]

The pathway described above: Pathogenic Escherichia coli infection - Mandrillus leucophaeus (drill)
KEGG pathway mleu05130
Class: Human Diseases > Infectious disease: bacterial

Enteropathogenic E. coli (EPEC) and enterohemorrhagic E. coli (EHEC) are closely related pathogenic strains of Escherichia coli. The hallmark of EPEC/EHEC infections is induction of attaching and effacing (A/E) lesions that damage intestinal epithelial cells. The capacity to form A/E lesions is encoded mainly by the locus of enterocyte effacement (LEE) pathogenicity island. Tir, Map, EspF, EspG are known LEE-encoded effector proteins secreted via the type III secretion system, which is also LEE-encoded, into the host cell. EPEC and EHEC Tir's link the extracellular bacterium to the cell cytoskeleton. Map and EspF are involved in mitochondrion membrane permeabilization. EspG interacts with tubulins and stimulates microtubule destabilization. LEE-encoded adhesin or intimin (Eae) is exported via the general secretory pathway to the periplasm, where it is inserted into the outer membrane. In addition to Tir, two potential host cell-carried intimin receptors, beta1 integrin (ITGB1) and nucleolin (NCL), have so far been identified. The distinguishing feature of EHEC is the elaboration of Shiga-like toxin (Stx). Stx cleaves ribosomal RNA, thereby disrupting protein synthesis and killing the intoxicated epithelial or endothelial cells.
